Pathway: Arginine and proline metabolism - Mycobacterium hainanense
KEGG pathway mhaf00330
Organism: Mycobacterium hainanense (Prokaryotes > Bacteria > Actinomycetota > Mycobacterium)
The steps and any description are KEGG's general ones. This genome's genes are matched to them by orthology.
Only part of this genome's gene assignments is listed here.
Class: Metabolism > Amino acid metabolism

## Proline metabolism (module M00972, partly present)
1. L-Ornithine <=> L-Glutamate 5-semialdehyde. L-Ornithine + 2-Oxoglutarate <=> L-Glutamate 5-semialdehyde + L-Glutamate (R00667, EC 2.6.1.13). Catalysed by ornithine--oxo-acid transaminase: rocD (ACEL92_10185).
2. L-Glutamate 5-semialdehyde <=> (S)-1-Pyrroline-5-carboxylate. L-Glutamate 5-semialdehyde <=> (S)-1-Pyrroline-5-carboxylate + H2O (R03314). Non-enzymatic.
3. (S)-1-Pyrroline-5-carboxylate <=> L-Proline. L-Proline + NAD+ <=> (S)-1-Pyrroline-5-carboxylate + NADH + H+ (R01248, EC 1.5.1.2). Catalysed by pyrroline-5-carboxylate reductase: proC (ACEL92_23855). Alternatively: L-Proline + NADP+ <=> (S)-1-Pyrroline-5-carboxylate + NADPH + H+ (R01251, EC 1.5.1.2). Catalysed by pyrroline-5-carboxylate reductase: proC.
4. L-Proline => (S)-1-Pyrroline-5-carboxylate. Reaction R01253.

## GABA biosynthesis, eukaryotes, putrescine => GABA (module M00135, partly present)
1. Putrescine => N-Acetylputrescine. Reaction R01156.
2. N-Acetylputrescine => N4-Acetylaminobutanal. N-Acetylputrescine + H2O + Oxygen <=> N4-Acetylaminobutanal + Ammonia + Hydrogen peroxide (R04025, EC 1.4.3.4). Catalysed by monoamine oxidase: ACEL92_20440.
3. N4-Acetylaminobutanal => 4-Acetamidobutanoate. N4-Acetylaminobutanal + NAD+ + H2O <=> 4-Acetamidobutanoate + NADH + H+ (R05050, EC 1.2.1.3). Catalysed by aldehyde dehydrogenase (NAD+): ACEL92_09450.
4. 4-Acetamidobutanoate => 4-Aminobutanoate. Reaction R01987.

## Further reactions
* L-Arginine => Agmatine. L-Arginine <=> Agmatine + CO2 (R00566, EC 4.1.1.19). Catalysed by arginine decarboxylase: ACEL92_09810.
* L-Glutamate => L-Glutamyl 5-phosphate. ATP + L-Glutamate <=> ADP + L-Glutamyl 5-phosphate (R00239, EC 2.7.2.11). Catalysed by glutamate 5-kinase: proB (ACEL92_08860).
* L-Arginine => L-Ornithine. L-Arginine + 2 H2O <=> L-Ornithine + CO2 + 2 Ammonia (R13308, EC 3.5.3.27). Catalysed by arginine dihydrolase: ddaH (ACEL92_10180).
* 4-Guanidinobutanamide => 4-Guanidinobutanoate. 4-Guanidinobutanamide + H2O <=> 4-Guanidinobutanoate + Ammonia (R03180, EC 3.5.1.4). Catalysed by amidase: ACEL92_18405.
* 4-Aminobutyraldehyde => 4-Aminobutanoate. 4-Aminobutyraldehyde + NADP+ + H2O <=> 4-Aminobutanoate + NADPH + H+ (R01986, EC 1.2.1.3). Catalysed by aldehyde dehydrogenase (NAD+): ACEL92_09450.
* 4-Aminobutyraldehyde => 4-Aminobutanoate. 4-Aminobutyraldehyde + NAD+ + H2O <=> 4-Aminobutanoate + NADH + H+ (R02549, EC 1.2.1.3). Catalysed by aldehyde dehydrogenase (NAD+): ACEL92_09450.
* L-1-Pyrroline-3-hydroxy-5-carboxylate => Hydroxyproline. Hydroxyproline + NAD+ <=> L-1-Pyrroline-3-hydroxy-5-carboxylate + NADH + H+ (R03291, EC 1.5.1.2). Catalysed by pyrroline-5-carboxylate reductase: proC.
* L-1-Pyrroline-3-hydroxy-5-carboxylate => Hydroxyproline. Hydroxyproline + NADP+ <=> L-1-Pyrroline-3-hydroxy-5-carboxylate + NADPH + H+ (R03293, EC 1.5.1.2). Catalysed by pyrroline-5-carboxylate reductase: proC.
